# Streptomycin biosynthesis - Polaromonas naphthalenivorans
KEGG pathway pna00521
Organism: Polaromonas naphthalenivorans (Prokaryotes > Bacteria > Betaproteobacteria > Polaromonas)
Derived from the reference map by orthology, which does not show that the pathway is active here.
Class: Metabolism > Biosynthesis of other secondary metabolites

[dTDP-L-Rha biosynthesis, Glc-1P => dTDP-L-Rha (module M00793, complete in this genome)]
1) D-Glucose 1-phosphate => dTDP-glucose. dTTP + D-Glucose 1-phosphate <=> Diphosphate + dTDP-glucose (R02328, EC 2.7.7.24). Catalysed by glucose-1-phosphate thymidylyltransferase: Pnap_3489.
2) dTDP-glucose => dTDP-4-oxo-6-deoxy-D-glucose. dTDP-glucose <=> dTDP-4-oxo-6-deoxy-D-glucose + H2O (R06513, EC 4.2.1.46). Catalysed by dTDP-glucose 4,6-dehydratase: Pnap_3491.
3) dTDP-4-oxo-6-deoxy-D-glucose <=> dTDP-4-dehydro-beta-L-rhamnose (R06514, EC 5.1.3.13). Catalysed by dTDP-4-dehydrorhamnose 3,5-epimerase: Pnap_3488.
4) dTDP-4-dehydro-beta-L-rhamnose => dTDP-L-rhamnose. dTDP-L-rhamnose + NADP+ <=> dTDP-4-dehydro-beta-L-rhamnose + NADPH + H+ (R02777, EC 1.1.1.133). Catalysed by dTDP-4-dehydrorhamnose reductase: Pnap_3490.

[Further reactions]
* D-Glucose 1-phosphate <=> D-Glucose 6-phosphate (R08639, EC 5.4.2.2). Catalysed by phosphoglucomutase: Pnap_4496.
* 1D-myo-Inositol 3-phosphate => myo-Inositol. 1D-myo-Inositol 3-phosphate + H2O <=> myo-Inositol + Orthophosphate (R01187, EC 3.1.3.25). Catalysed by myo-inositol-1(or 4)-monophosphatase: Pnap_1380.
* D-Glucose => D-Glucose 6-phosphate. ATP + D-Glucose <=> ADP + D-Glucose 6-phosphate (R00299, EC 2.7.1.2). Catalysed by glucokinase: Pnap_3695.

[Modules complete in this genome]
* dTDP-L-Rha biosynthesis, Glc-1P => dTDP-L-Rha (M00793)
